# Valine, leucine and isoleucine biosynthesis - Algimonas porphyrae
KEGG pathway apop00290
Organism: Algimonas porphyrae (Prokaryotes > Bacteria > Alphaproteobacteria > Algimonas)
The steps and any description are KEGG's general ones. This genome's genes are matched to them by orthology.
Only part of this genome's gene assignments is listed here.
Class: Metabolism > Amino acid metabolism

Valine/isoleucine biosynthesis, pyruvate => valine / 2-oxobutanoate => isoleucine (module M00019, complete in this genome)
(1) Pyruvate => (S)-2-Acetolactate. (S)-2-Acetolactate + CO2 <=> 2 Pyruvate (R00226, EC 2.2.1.6). Catalysed by acetolactate synthase I/II/III large subunit: ilvG (AB6B39_14875); acetolactate synthase II small subunit: AB6B39_14885.
(2) (S)-2-Acetolactate <=> 3-Hydroxy-3-methyl-2-oxobutanoic acid (R05071, EC 1.1.1.86). Catalysed by ketol-acid reductoisomerase: ilvC (AB6B39_14865).
(3) 3-Hydroxy-3-methyl-2-oxobutanoic acid <=> (R)-2,3-Dihydroxy-3-methylbutanoate. (R)-2,3-Dihydroxy-3-methylbutanoate + NADP+ <=> 3-Hydroxy-3-methyl-2-oxobutanoic acid + NADPH + H+ (R04440, EC 1.1.1.86). Catalysed by ketol-acid reductoisomerase: ilvC.
  Alternative to steps 2-3: (S)-2-Acetolactate => (R)-2,3-Dihydroxy-3-methylbutanoate. (R)-2,3-Dihydroxy-3-methylbutanoate + NADP+ <=> (S)-2-Acetolactate + NADPH + H+ (R04439, EC 1.1.1.86). Catalysed by ketol-acid reductoisomerase: ilvC.
(4) (R)-2,3-Dihydroxy-3-methylbutanoate => 3-Methyl-2-oxobutanoic acid. (R)-2,3-Dihydroxy-3-methylbutanoate <=> 3-Methyl-2-oxobutanoic acid + H2O (R04441, EC 4.2.1.9). Catalysed by dihydroxy-acid dehydratase: AB6B39_14860.
(5) 3-Methyl-2-oxobutanoic acid => L-Valine. L-Valine + 2-Oxoglutarate <=> 3-Methyl-2-oxobutanoic acid + L-Glutamate (R01214, EC 2.6.1.42). Catalysed by branched-chain amino acid aminotransferase: AB6B39_10425.
(6) New starting compound: 2-Oxobutanoate => (S)-2-Aceto-2-hydroxybutanoate. Pyruvate + 2-Oxobutanoate <=> (S)-2-Aceto-2-hydroxybutanoate + CO2 (R08648, EC 2.2.1.6). Catalysed by acetolactate synthase I/II/III large subunit: ilvG; acetolactate synthase II small subunit: AB6B39_14885.
(7) (S)-2-Aceto-2-hydroxybutanoate <=> (R)-3-Hydroxy-3-methyl-2-oxopentanoate (R05069, EC 1.1.1.86). Catalysed by ketol-acid reductoisomerase: ilvC.
(8) (R)-3-Hydroxy-3-methyl-2-oxopentanoate <=> (R)-2,3-Dihydroxy-3-methylpentanoate. (R)-2,3-Dihydroxy-3-methylpentanoate + NADP+ <=> (R)-3-Hydroxy-3-methyl-2-oxopentanoate + NADPH + H+ (R05068, EC 1.1.1.86). Catalysed by ketol-acid reductoisomerase: ilvC.
(9) (R)-2,3-Dihydroxy-3-methylpentanoate => (S)-3-Methyl-2-oxopentanoic acid. (R)-2,3-Dihydroxy-3-methylpentanoate <=> (S)-3-Methyl-2-oxopentanoic acid + H2O (R05070, EC 4.2.1.9). Catalysed by dihydroxy-acid dehydratase: AB6B39_14860.
(10) (S)-3-Methyl-2-oxopentanoic acid => L-Isoleucine. L-Isoleucine + 2-Oxoglutarate <=> (S)-3-Methyl-2-oxopentanoic acid + L-Glutamate (R02199, EC 2.6.1.42). Catalysed by branched-chain amino acid aminotransferase: AB6B39_10425.

Leucine biosynthesis, 2-oxoisovalerate => 2-oxoisocaproate (module M00432, complete in this genome)
(1) 3-Methyl-2-oxobutanoic acid + Acetyl-CoA => alpha-Isopropylmalate. Reaction R01213.
(2) alpha-Isopropylmalate <=> (2R,3S)-3-Isopropylmalate. alpha-Isopropylmalate <=> 2-Isopropylmaleate + H2O (R03968, EC 4.2.1.33). Catalysed by 3-isopropylmalate/(R)-2-methylmalate dehydratase small subunit: leuD (AB6B39_06815), leuD (AB6B39_14910). Then: (2R,3S)-3-Isopropylmalate <=> 2-Isopropylmaleate + H2O (R04001, EC 4.2.1.33). Catalysed by 3-isopropylmalate/(R)-2-methylmalate dehydratase small subunit: leuD.
(3) (2R,3S)-3-Isopropylmalate => 4-Methyl-2-oxopentanoate. (2R,3S)-3-Isopropylmalate + NAD+ <=> (2S)-2-Isopropyl-3-oxosuccinate + NADH + H+ (R04426, EC 1.1.1.85). Catalysed by 3-isopropylmalate dehydrogenase: leuB (AB6B39_14915). Then: 4-Methyl-2-oxopentanoate + CO2 <=> (2S)-2-Isopropyl-3-oxosuccinate (R01652). Non-enzymatic.

Further reactions
  L-Threonine => 2-Oxobutanoate. L-Threonine <=> 2-Oxobutanoate + Ammonia (R00996, EC 4.3.1.19). Catalysed by threonine dehydratase: ilvA (AB6B39_14920).
  (R)-2-Methylmalate => 2-Methylmaleate. (R)-2-Methylmalate <=> 2-Methylmaleate + H2O (R03896, EC 4.2.1.35). Catalysed by 3-isopropylmalate/(R)-2-methylmalate dehydratase small subunit: leuD.
  2-Methylmaleate => D-erythro-3-Methylmalate. 2-Methylmaleate + H2O <=> D-erythro-3-Methylmalate (R03898, EC 4.2.1.35). Catalysed by 3-isopropylmalate/(R)-2-methylmalate dehydratase small subunit: leuD.
  D-erythro-3-Methylmalate => 2-Oxobutanoate. 2-Oxobutanoate + CO2 + NADH + H+ <=> D-erythro-3-Methylmalate + NAD+ (R00994, EC 1.1.1.85). Catalysed by 3-isopropylmalate dehydrogenase: leuB.
  L-Leucine <=> 4-Methyl-2-oxopentanoate. L-Leucine + 2-Oxoglutarate <=> 4-Methyl-2-oxopentanoate + L-Glutamate (R01090, EC 2.6.1.42). Catalysed by branched-chain amino acid aminotransferase: AB6B39_10425.

Modules complete in this genome
  Valine/isoleucine biosynthesis, pyruvate => valine / 2-oxobutanoate => isoleucine (M00019)
  Isoleucine biosynthesis, threonine => 2-oxobutanoate => isoleucine (M00570)
  Leucine biosynthesis, 2-oxoisovalerate => 2-oxoisocaproate (M00432)
